KBase model GCF_000970325.1: beta-Alanine metabolism
Organism: Methanococcoides methylutens MM1
3 reactions and 1 gene.
The model file names no subsystems; reactions are grouped by the subsystem or pathway that their identifiers have in BiGG, VMH, KEGG or MetaCyc, so a group may be only a fragment of its pathway.

1. L-aspartate 1-carboxy-lyase (beta-alanine-forming), EC 4.1.1.11, 4.1.1.15
   L-Aspartate + H+ → CO2 + beta-Alanine  (cytosol)

2. 3-aminopropanal:NAD+ oxidoreductase, EC 1.2.1.-, 1.2.1.19, 1.2.1.3
   NADH + 2 H+ + beta-Alanine ⇌ H2O + NAD + 3-Aminopropanal  (cytosol)
   Genes: MCMEM_RS08600

3. (R)-Pantoate:beta-alanine ligase (AMP-forming), EC 6.3.2.1
   ATP + beta-Alanine + Pantoate → PPi + AMP + 2 H+ + PAN  (cytosol)